Organism: Populus trichocarpa
Source: PlantGSEA

Genes (6):
- Potri.001G394400
- Potri.003G069300
- Potri.003G069400
- Potri.003G069600
- Potri.004G065200
- Potri.011G112700

Gene set: KEGG_(S)-2-HYDROXY-ACID_OXIDASE
(S)-2-hydroxy-acid oxidase
